L-lysine degradation via saccharopine pathway in Colletotrichum trifolii

Class: Amino-acid degradation. Proteins placed by automatic annotation (unreviewed entries).

Other members. Genes: CTRI78_v011704 (A0A4R8QG53), CTRI78_v009494 (A0A4R8QQL2)
